Folate biosynthesis - Entamoeba histolytica
KEGG pathway ehi00790
Organism: Entamoeba histolytica (Eukaryotes > Protists > Amoebozoa > Entamoeba)
Genes are placed on KEGG's reference pathway by orthology. The organism may not use every step.
Class: Metabolism > Metabolism of cofactors and vitamins

## Reactions
  6-Pyruvoyltetrahydropterin => 6-Lactoyl-5,6,7,8-tetrahydropterin. 6-Lactoyl-5,6,7,8-tetrahydropterin + NADP+ <=> 6-Pyruvoyltetrahydropterin + NADPH + H+ (R04285, EC 1.1.1.21). Catalysed by aldehyde reductase: 466.t00004 (EHI_029620).
  6-(1'-Hydroxy-2'-oxopropyl)-tetrahydropterin => Tetrahydrobiopterin. Tetrahydrobiopterin + NADP+ <=> 6-(1'-Hydroxy-2'-oxopropyl)-tetrahydropterin + NADPH + H+ (R11764, EC 1.1.1.21). Catalysed by aldehyde reductase: 466.t00004.
